Tetrahydrofolate biosynthesis in Ruminiclostridium papyrosolvens DSM 2782

Class: Cofactor biosynthesis. Proteins placed by automatic annotation (unreviewed entries).

Sub-pathway: 2-amino-4-hydroxy-6-hydroxymethyl-7,8-dihydropteridine diphosphate from 7,8-dihydroneopterin triphosphate
Step 3 of 4: dihydroneopterin aldolase (EC 4.1.2.25). Genes: Cpap_3437 (F1T927)
  7,8-dihydroneopterin = 6-hydroxymethyl-7,8-dihydropterin + glycolaldehyde [RHEA:10540]
Step 4 of 4: 2-amino-4-hydroxy-6-hydroxymethyldihydropteridine diphosphokinase (EC 2.7.6.3). Genes: Cpap_3438 (F1T928)
  6-hydroxymethyl-7,8-dihydropterin + ATP = (7,8-dihydropterin-6-yl)methyl diphosphate + AMP + H(+) [RHEA:11412]

Sub-pathway: 7,8-dihydrofolate from 2-amino-4-hydroxy-6-hydroxymethyl-7,8-dihydropteridine diphosphate and 4-aminobenzoate
Step 1 of 2: dihydropteroate synthase (EC 2.5.1.15). Genes: Cpap_3436 (F1T926)
  (7,8-dihydropterin-6-yl)methyl diphosphate + 4-aminobenzoate = 7,8-dihydropteroate + diphosphate [RHEA:19949]

Sub-pathway: 5,6,7,8-tetrahydrofolate from 7,8-dihydrofolate
Step 1 of 1: dihydrofolate reductase (EC 1.5.1.3). Genes: Cpap_3415 (F1T905)
  (6S)-5,6,7,8-tetrahydrofolate + NADP(+) = 7,8-dihydrofolate + NADPH + H(+) [RHEA:15009]
